Organism: Eremothecium sinecaudum. Proteins placed by automatic annotation (unreviewed entries).

Sub-pathway: 4-aminobenzoate from chorismate
Step 1 of 2: aminodeoxychorismate synthase (EC 2.6.1.85). Genes: AW171_hschr84589 (A0A0X8HW30)
  chorismate + L-glutamine = 4-amino-4-deoxychorismate + L-glutamate [RHEA:11672]

Sub-pathway: 7,8-dihydrofolate from 2-amino-4-hydroxy-6-hydroxymethyl-7,8-dihydropteridine diphosphate and 4-aminobenzoate
Step 1 of 2: dihydropteroate synthase (EC 2.5.1.15); 2-amino-4-hydroxy-6-hydroxymethyldihydropteridine diphosphokinase (EC 2.7.6.3); dihydroneopterin aldolase (EC 4.1.2.25). Genes: AW171_hschr31404 (A0A109UXZ5)
  (7,8-dihydropterin-6-yl)methyl diphosphate + 4-aminobenzoate = 7,8-dihydropteroate + diphosphate [RHEA:19949]
  6-hydroxymethyl-7,8-dihydropterin + ATP = (7,8-dihydropterin-6-yl)methyl diphosphate + AMP + H(+) [RHEA:11412]
  7,8-dihydroneopterin = 6-hydroxymethyl-7,8-dihydropterin + glycolaldehyde [RHEA:10540]

Not placed at a step:
Other members. Genes: AW171_hschr2856 (A0A109UXC9)

Pathway: tetrahydrofolate biosynthesis (cofactor biosynthesis) in Eremothecium sinecaudum.
